Aminoacyl-tRNA biosynthesis - Bombus terrestris (buff-tailed bumblebee)
KEGG pathway bter00970
Organism: Bombus terrestris (buff-tailed bumblebee) (Eukaryotes > Animals > Insects > Hymenoptera)
Derived from the reference map by orthology, which does not show that the pathway is active here.
Class: Genetic Information Processing > Translation

## Reactions
  L-Tyrosine => L-Tyrosyl-tRNA(Tyr). ATP + L-Tyrosine + tRNA(Tyr) <=> AMP + Diphosphate + L-Tyrosyl-tRNA(Tyr) (R02918, EC 6.1.1.1). Catalysed by tyrosyl-tRNA synthetase: TyrRS (100646241), TyrRS-m (100646848).
  L-Alanine => L-Alanyl-tRNA. ATP + L-Alanine + tRNA(Ala) <=> AMP + Diphosphate + L-Alanyl-tRNA (R03038, EC 6.1.1.7). Catalysed by alanyl-tRNA synthetase: AlaRS-m (100650828), AlaRS (100647150).
  L-Arginine => L-Arginyl-tRNA(Arg). ATP + L-Arginine + tRNA(Arg) <=> AMP + Diphosphate + L-Arginyl-tRNA(Arg) (R03646, EC 6.1.1.19). Catalysed by arginyl-tRNA synthetase: ArgRS-m (100646371), ArgRS (100646407).
  L-Asparagine => L-Asparaginyl-tRNA(Asn). ATP + L-Asparagine + tRNA(Asn) <=> AMP + Diphosphate + L-Asparaginyl-tRNA(Asn) (R03648, EC 6.1.1.22). Catalysed by asparaginyl-tRNA synthetase: AsnRS (100650423), AsnRS-m (100651749).
  L-Asparaginyl-tRNA(Asn) => L-Aspartyl-tRNA(Asn). L-Asparaginyl-tRNA(Asn) + L-Glutamate + Orthophosphate + ADP <=> L-Aspartyl-tRNA(Asn) + L-Glutamine + ATP + H2O (R04212, EC 6.3.5.6). Catalysed by aspartyl-tRNA(Asn)/glutamyl-tRNA(Gln) amidotransferase subunit A: GatA (100652017); aspartyl-tRNA(Asn)/glutamyl-tRNA(Gln) amidotransferase subunit B: GatB (100647099); aspartyl-tRNA(Asn)/glutamyl-tRNA(Gln) amidotransferase subunit C: GatC (105666182).
  L-Cysteine => L-Cysteinyl-tRNA(Cys). ATP + L-Cysteine + tRNA(Cys) <=> AMP + Diphosphate + L-Cysteinyl-tRNA(Cys) (R03650, EC 6.1.1.16). Catalysed by cysteinyl-tRNA synthetase: CysRS (100652233), CysRS-m (100643038).
  L-Glutamine => Glutaminyl-tRNA. ATP + L-Glutamine + tRNA(Gln) <=> AMP + Diphosphate + Glutaminyl-tRNA (R03652, EC 6.1.1.18). Catalysed by glutaminyl-tRNA synthetase: GlnRS (100647059).
  Glutaminyl-tRNA => L-Glutamyl-tRNA(Gln). Glutaminyl-tRNA + L-Glutamate + Orthophosphate + ADP <=> L-Glutamyl-tRNA(Gln) + L-Glutamine + ATP + H2O (R03905, EC 6.3.5.7). Catalysed by aspartyl-tRNA(Asn)/glutamyl-tRNA(Gln) amidotransferase subunit A: GatA; aspartyl-tRNA(Asn)/glutamyl-tRNA(Gln) amidotransferase subunit B: GatB; aspartyl-tRNA(Asn)/glutamyl-tRNA(Gln) amidotransferase subunit C: GatC.
  Glycine => Glycyl-tRNA(Gly). ATP + Glycine + tRNA(Gly) <=> AMP + Diphosphate + Glycyl-tRNA(Gly) (R03654, EC 6.1.1.14). Catalysed by glycyl-tRNA synthetase: GlyRS (100646675).
  L-Histidine => L-Histidyl-tRNA(His). ATP + L-Histidine + tRNA(His) <=> AMP + Diphosphate + L-Histidyl-tRNA(His) (R03655, EC 6.1.1.21). Catalysed by histidyl-tRNA synthetase: HisRS (100646284).
  L-Isoleucine => L-Isoleucyl-tRNA(Ile). ATP + L-Isoleucine + tRNA(Ile) <=> AMP + Diphosphate + L-Isoleucyl-tRNA(Ile) (R03656, EC 6.1.1.5). Catalysed by isoleucyl-tRNA synthetase: IleRS (100645986), IleRS-m (100644500).
  L-Leucine => L-Leucyl-tRNA. ATP + L-Leucine + tRNA(Leu) <=> AMP + Diphosphate + L-Leucyl-tRNA (R03657, EC 6.1.1.4). Catalysed by leucyl-tRNA synthetase: LeuRS (100646533), LeuRS-m (100651934).
  L-Lysine => L-Lysyl-tRNA. ATP + L-Lysine + tRNA(Lys) <=> AMP + Diphosphate + L-Lysyl-tRNA (R03658, EC 6.1.1.6). Catalysed by lysyl-tRNA synthetase, class II: LysRS (100649242).
  L-Methionine => L-Methionyl-tRNA. ATP + L-Methionine + tRNA(Met) <=> AMP + Diphosphate + L-Methionyl-tRNA (R03659, EC 6.1.1.10). Catalysed by methionyl-tRNA synthetase: MetRS (100647379), MetRS-m (100652212).
  L-Methionyl-tRNA + 10-Formyltetrahydrofolate <=> Tetrahydrofolate + N-Formylmethionyl-tRNA (R03940, EC 2.1.2.9). Catalysed by methionyl-tRNA formyltransferase: 100650847.
  L-Phenylalanine => L-Phenylalanyl-tRNA(Phe). ATP + L-Phenylalanine + tRNA(Phe) <=> AMP + Diphosphate + L-Phenylalanyl-tRNA(Phe) (R03660, EC 6.1.1.20). Catalysed by phenylalanyl-tRNA synthetase alpha chain: PheRS-m (100648088), alpha-PheRS (100646131); phenylalanyl-tRNA synthetase beta chain: beta-PheRS (100650556).
  L-Proline => L-Prolyl-tRNA(Pro). ATP + L-Proline + tRNA(Pro) <=> AMP + Diphosphate + L-Prolyl-tRNA(Pro) (R03661, EC 6.1.1.15). Catalysed by prolyl-tRNA synthetase: ProRS-m (100652057); bifunctional glutamyl/prolyl-tRNA synthetase: GluProRS (100645732).
  L-Serine => L-Seryl-tRNA(Ser). ATP + L-Serine + tRNA(Ser) <=> AMP + Diphosphate + L-Seryl-tRNA(Ser) (R03662, EC 6.1.1.11). Catalysed by seryl-tRNA synthetase: Slimp (105665620), SerRS (100648131), SerRS-m (100646966).
  L-Threonine => L-Threonyl-tRNA(Thr). ATP + L-Threonine + tRNA(Thr) <=> AMP + Diphosphate + L-Threonyl-tRNA(Thr) (R03663, EC 6.1.1.3). Catalysed by threonyl-tRNA synthetase: ThrRS (100647101).
  L-Tryptophan => L-Tryptophanyl-tRNA(Trp). ATP + L-Tryptophan + tRNA(Trp) <=> AMP + Diphosphate + L-Tryptophanyl-tRNA(Trp) (R03664, EC 6.1.1.2). Catalysed by tryptophanyl-tRNA synthetase: TrpRS-m (100647383), TrpRS (100646702).
  L-Valine => L-Valyl-tRNA(Val). ATP + L-Valine + tRNA(Val) <=> AMP + Diphosphate + L-Valyl-tRNA(Val) (R03665, EC 6.1.1.9). Catalysed by valyl-tRNA synthetase: ValRS-m (100652193), ValRS (100646631).
  L-Aspartate => L-Aspartyl-tRNA(Asp). tRNA(Asp) + L-Aspartate + ATP <=> L-Aspartyl-tRNA(Asp) + Diphosphate + AMP (R05577, EC 6.1.1.12). Catalysed by aspartyl-tRNA synthetase: AspRS-m (100651645); aspartyl-tRNA synthetase: AspRS (100645809).
  L-Glutamate => L-Glutamyl-tRNA(Glu). tRNA(Glu) + L-Glutamate + ATP <=> L-Glutamyl-tRNA(Glu) + Diphosphate + AMP (R05578, EC 6.1.1.17). Catalysed by glutamyl-tRNA synthetase: GluRS-m (100644278); bifunctional glutamyl/prolyl-tRNA synthetase: GluProRS.
  L-Serine => L-Seryl-tRNA(Sec). ATP + L-Serine + tRNA(Sec) <=> AMP + Diphosphate + L-Seryl-tRNA(Sec) (R08218, EC 6.1.1.11). Catalysed by seryl-tRNA synthetase: Slimp, SerRS, SerRS-m.
  O-Phosphoseryl-tRNA(Sec) => L-Selenocysteinyl-tRNA(Sec). O-Phosphoseryl-tRNA(Sec) + Selenophosphoric acid + H2O <=> L-Selenocysteinyl-tRNA(Sec) + 2 Orthophosphate (R08224, EC 2.9.1.2). Catalysed by O-phospho-L-seryl-tRNASec:L-selenocysteinyl-tRNA synthase: SecS (100642620).
